# Vesicle trafficking > post-Golgi trafficking > clathrin coated vesicle (CCV) machinery > AP-4 vacuole cargo adaptor complex

Organism: Aquilegia oxysepala
Source: MapMan bin assignment (PLAZA 5.0)

Vesicle trafficking > post-Golgi trafficking > clathrin coated vesicle (CCV) machinery > AP-4 vacuole cargo adaptor complex > large subunit epsilon (AP4E) (1):
Aqoxy2G03914

Vesicle trafficking > post-Golgi trafficking > clathrin coated vesicle (CCV) machinery > AP-4 vacuole cargo adaptor complex > large subunit beta (AP4B) (1):
Aqoxy7G01649

Vesicle trafficking > post-Golgi trafficking > clathrin coated vesicle (CCV) machinery > AP-4 vacuole cargo adaptor complex > medium subunit mu (AP4M) (1):
Aqoxy6G01442

Vesicle trafficking > post-Golgi trafficking > clathrin coated vesicle (CCV) machinery > AP-4 vacuole cargo adaptor complex > small subunit sigma (AP4S) (2):
Aqoxy7G01359, Aqoxy7G03958

Identifier: 22.3.1.5
Parent bin: Vesicle trafficking > post-Golgi trafficking > clathrin coated vesicle (CCV) machinery
Child terms with annotated genes: Vesicle trafficking > post-Golgi trafficking > clathrin coated vesicle (CCV) machinery > AP-4 vacuole cargo adaptor complex > large subunit epsilon (AP4E) (1); Vesicle trafficking > post-Golgi trafficking > clathrin coated vesicle (CCV) machinery > AP-4 vacuole cargo adaptor complex > large subunit beta (AP4B) (1); Vesicle trafficking > post-Golgi trafficking > clathrin coated vesicle (CCV) machinery > AP-4 vacuole cargo adaptor complex > medium subunit mu (AP4M) (1); Vesicle trafficking > post-Golgi trafficking > clathrin coated vesicle (CCV) machinery > AP-4 vacuole cargo adaptor complex > small subunit sigma (AP4S) (2)
